Organism: Hordeum vulgare subsp. vulgare
Source: BarleyCyc enzyme list, placed on PMN pathways by enzyme name (computationally predicted pathway/genome database)

Reactions in order:
1. a 2,3,4-saturated fatty acyl-[acp] + a malonyl-[acp] + H+ => a 3-oxoacyl-[acyl-carrier protein] + CO2 + a soluble [acyl-carrier protein] (EC 2.3.1.179, 2.3.1.41)
   no enzyme is linked to this step in the database
2. a 3-oxoacyl-[acyl-carrier protein] + NADPH + H+ => a (3R)-3-hydroxyacyl-[acyl-carrier protein] + NADP+ (EC 1.1.1.100)
   enzyme: 3-oxoacyl-[ACP] reductase, encoded by HORVU.MOREX.r3.5HG0523440, HORVU.MOREX.r3.7HG0680120, HORVU.MOREX.r3.2HG0161020, HORVU.MOREX.r3.6HG0584860, HORVU.MOREX.r3.2HG0207260
3. a (3R)-3-hydroxyacyl-[acyl-carrier protein] => a trans-2-enoyl-[acyl-carrier protein] + H2O (EC 4.2.1.59)
   enzyme: 3-hydroxyacyl-[acp] dehydratase, encoded by HORVU.MOREX.r3.2HG0181660
4. a trans-2-enoyl-[acyl-carrier protein] + NADH + H+ => a 2,3,4-saturated fatty acyl-[acp] + NAD+ (EC 1.3.1.9)
   enzyme: 2,3,4-saturated fatty acyl-[acp]:NAD+ oxidoreductase, encoded by HORVU.MOREX.r3.7HG0714910, HORVU.MOREX.r3.1HG0059300, HORVU.MOREX.r3.5HG0470890
5. NADPH + a trans-2-enoyl-[acyl-carrier protein] + H+ => a 2,3,4-saturated fatty acyl-[acp] + NADP+ (EC 1.3.1.10, 1.3.1.104, 1.3.1.39)
   enzyme: 2,3,4-saturated fatty acyl-[acp] dehydrogenase, encoded by HORVU.MOREX.r3.5HG0466890
   follows step 3

Genes (10): HORVU.MOREX.r3.5HG0523440, HORVU.MOREX.r3.7HG0680120, HORVU.MOREX.r3.2HG0161020, HORVU.MOREX.r3.6HG0584860, HORVU.MOREX.r3.2HG0207260, HORVU.MOREX.r3.2HG0181660, HORVU.MOREX.r3.7HG0714910, HORVU.MOREX.r3.1HG0059300, HORVU.MOREX.r3.5HG0470890, HORVU.MOREX.r3.5HG0466890

Pathway name: fatty acid elongation -- saturated

Identifier: FASYN-ELONG-PWY
Pathway class: Fatty Acid Biosynthesis
Linked pathways: an acetoacetyl-[acp] -> fatty acid biosynthesis initiation I
Evidence in the reference record: experimental

Summary (from the reference record of this pathway):
The existence of this pathway in Arabidopsis is supported by literature evidence. The computational assignments of enzymes and genes to the pathway remain to be validated. Condensing enzymes, KAS I and KAS II are responsible for the elongation steps from C4 to C16, and from C16 to C18, respectively.
